Pyridoxine 5'-phosphate biosynthesis in Paracoccus subflavus

Class: Cofactor biosynthesis. Proteins placed by automatic annotation (unreviewed entries).

Sub-pathway: pyridoxine 5'-phosphate from D-erythrose 4-phosphate
Step 4 of 5: 4-hydroxythreonine-4-phosphate dehydrogenase (EC 1.1.1.262). Genes: pdxA (EYE42_03815, A0A4Q9G3C3)
  4-(phosphooxy)-L-threonine + NAD(+) = 3-amino-2-oxopropyl phosphate + CO2 + NADH [RHEA:32275]
Step 5 of 5: pyridoxine 5'-phosphate synthase (EC 2.6.99.2). Genes: pdxJ (EYE42_09495, A0A4Q9FZJ1)
  3-amino-2-oxopropyl phosphate + 1-deoxy-D-xylulose 5-phosphate = pyridoxine 5'-phosphate + phosphate + 2 H2O + H(+) [RHEA:15265]
